Carbohydrates and related molecules in Pontibacter indicus LP100
Subsystem of EMBL GEMs Pontibacter indicus LP100, a genome-scale metabolic model of Pontibacter indicus LP100. It holds 4 reactions and 2 genes.
The model file names no subsystems; reactions are grouped by the subsystem or pathway that their identifiers have in BiGG, VMH, KEGG or MetaCyc, so a group may be only a fragment of its pathway.

- H2O + Formamide → Formate + Ammonium in the cytosol. FORAMD (EC 3.5.1.49), no gene assigned.
- 2-Methylcitrate ⇌ Methylisocitrate in the cytosol. Methyl cis aconitase, no gene assigned.
- 2 H2O + Dextrin → 2 D-Glucose in the cytosol. Maltodextrin glucosidase  dextrin, encoded by WP_076665896.1.
- H2O + Salicin 6-phosphate → D-Glucose 6-phosphate + 2 Hydroxymethyl phenol in the cytosol. Salicin 6 phosphate glucohydrolase (EC 3.2.1.86), encoded by WP_076671361.1.

Genes: WP_076665896.1, WP_076671361.1